One subsystem of AGORA2 Lactobacillus zeae DSM 20178 KCTC 3804, a genome-scale metabolic model of Lactobacillus zeae DSM 20178 KCTC 3804, version 2.01: 52 reactions and 26 genes.
Reactions are grouped by the subsystem they have in other AGORA2 strains.

1. 2,3-Cyclic UMP 3-nucleotidohydrolase, EC 3.1.4.16
   2,3-cyclic UMP(1-) + Water -> 3-UMP(2-) + proton  (cytoplasm)
   Genes: FD51_RS01725

2. 2,3-Cyclic CMP 3-nucleotidohydrolase, EC 3.1.4.16
   2,3-Cyclic CMP + Water -> 3-cmp + proton  (cytoplasm)
   Genes: FD51_RS01725

3. 2,3-Cyclic AMP 3-nucleotidohydrolase, EC 3.1.4.16
   2,3-Cyclic AMP + Water -> 3-AMP(2-) + proton  (cytoplasm)
   Genes: FD51_RS01725

4. 2,3-Cyclic GMP 3-nucleotidohydrolase, EC 3.1.4.16
   2,3-Cyclic GMP + Water -> 3-GMP + proton  (cytoplasm)
   Genes: FD51_RS01725

5. Adenylate Kinase, EC 2.7.4.3
   AMP + ATP <-> 2 ADP  (cytoplasm)
   Genes: FD51_RS10895

6. adenylate kinase (Inorganic triphosphate), EC 2.7.4.3
   AMP + triphosphate(5-) <-> ADP + Diphosphate  (cytoplasm)
   Genes: FD51_RS10895

7. Adenylate Cyclase, EC 4.6.1.1
   ATP -> 3,5-cyclic AMP(1-) + Diphosphate  (cytoplasm)
   Genes: FD51_RS10365 or FD51_RS10365

8. ADPribose Diphosphatase, EC 3.6.1.13
   ADPribose + Water -> AMP + 2 proton + alpha-D-Ribose 5-phosphate  (cytoplasm)
   Genes: FD51_RS01330 or FD51_RS02040

9. 3, 5-Bisphosphate Nucleotidase, EC 3.1.3.7, 3.1.3.97
   Water + adenosine 3,5-bismonophosphate(4-) -> AMP + hydrogenphosphate  (cytoplasm)

10. ATPcytidine 5-Phosphotransferase, EC 2.7.1.213, 2.7.1.48
   ATP + Cytidine -> ADP + CMP + proton  (cytoplasm)
   Genes: FD51_RS00315

11. cytidine kinase (GTP), EC 2.7.1.213, 2.7.1.48
   Cytidine + GTP -> CMP + GDP + proton  (cytoplasm)
   Genes: FD51_RS00315

12. Cytidylate Kinase (CMP), EC 2.7.4.14, 2.7.4.25
   ATP + CMP <-> ADP + CDP  (cytoplasm)
   Genes: FD51_RS01635

13. Nucleoside-Diphosphate Kinase (ATP:CDP), EC 2.7.4.6
   ATP + CDP <-> ADP + CTP  (cytoplasm)
   Genes: FD51_RS05940

14. ribonucleoside-triphosphate reductase (CTP), EC 1.17.4.2
   CTP + Reduced thioredoxin -> dCTP + Water + Oxidized thioredoxin  (cytoplasm)
   Genes: FD51_RS03785

15. Nucleoside-Diphosphate Kinase (ATP:dCDP), EC 2.7.4.6
   ATP + dCDP <-> ADP + dCTP  (cytoplasm)
   Genes: FD51_RS05940

16. Ribonucleoside-Diphosphate Reductase (CDP), EC 1.17.4.1
   CDP + Reduced thioredoxin -> dCDP + Water + Oxidized thioredoxin  (cytoplasm)
   Genes: FD51_RS05895 and FD51_RS01205 and FD51_RS01200

17. Cytidylate Kinase (dCMP), EC 2.7.4.13, 2.7.4.14, 2.7.4.25
   ATP + dCMP <-> ADP + dCDP  (cytoplasm)
   Genes: FD51_RS01635

18. Deoxyadenosine Deaminase, EC 3.5.4.4
   2-deoxyadenosine + Water + proton -> Deoxyinosine + Ammonium  (cytoplasm)
   Genes: FD51_RS08820

19. Deoxyadenosine Kinase, EC 2.7.1.145, 2.7.1.74, 2.7.1.76
   ATP + 2-deoxyadenosine -> ADP + dAMP(2-) + proton  (cytoplasm)
   Genes: FD51_RS06895 and FD51_RS06895

20. ATP:AMP Phosphotransferase Ec:2.7.4.11
   ATP + dAMP(2-) <-> ADP + dADP  (cytoplasm)
   Genes: FD51_RS10895

21. guanylate kinase (GMPdATP), EC 2.7.4.8
   dATP + GMP <-> dADP + GDP  (cytoplasm)
   Genes: FD51_RS00505 or FD51_RS12305

22. Nucleoside-Diphosphate Kinase (ATP:dADP), EC 2.7.4.6
   ATP + dADP <-> ADP + dATP  (cytoplasm)
   Genes: FD51_RS05940

23. Deoxyuridine Kinase (ATP:Deoxyuridine), EC 2.7.1.145, 2.7.1.21
   ATP + Deoxyuridine -> ADP + dUMP + proton  (cytoplasm)
   Genes: FD51_RS06660

24. Thymidylate Synthase, EC 2.1.1.45
   dUMP + 5,10-Methylenetetrahydrofolate -> 7,8-Dihydrofolate + dTMP  (cytoplasm)
   Genes: FD51_RS01590

25. DTMP Kinase, EC 2.7.4.12, 2.7.4.13, 2.7.4.9
   ATP + dTMP -> ADP + dTDP  (cytoplasm)
   Genes: FD51_RS08560

26. Nucleoside-Diphosphate Kinase (ATP:dTDP), EC 2.7.4.6
   ATP + dTDP <-> ADP + dTTP  (cytoplasm)
   Genes: FD51_RS05940

27. Deoxyuridine Phosphorylase, EC 2.4.2.1, 2.4.2.2, 2.4.2.3, 2.4.2.4
   Deoxyuridine + hydrogenphosphate <-> 2-Deoxy-D-ribose 1-phosphate + uracil  (cytoplasm)
   Genes: FD51_RS07045 or FD51_RS08825

28. Nucleoside-Diphosphate Kinase (ATP:GDP), EC 2.7.4.6
   ATP + GDP <-> ADP + GTP  (cytoplasm)
   Genes: FD51_RS05940

29. Nucleoside-Diphosphate Kinase (ATP:UDP), EC 2.7.4.6
   ATP + UDP <-> ADP + UTP  (cytoplasm)
   Genes: FD51_RS05940

30. CTP Synthase (NH3), EC 6.3.4.2
   ATP + Ammonium + UTP -> ADP + CTP + 2 proton + hydrogenphosphate  (cytoplasm)
   Genes: FD51_RS05125

31. UTPcytidine 5-phosphotransferase, EC 2.7.1.48
   Cytidine + UTP -> CMP + proton + UDP  (cytoplasm)
   Genes: FD51_RS00315

32. ribonucleoside-triphosphate reductase (UTP), EC 1.17.4.2
   Reduced thioredoxin + UTP -> dUTP + Water + Oxidized thioredoxin  (cytoplasm)
   Genes: FD51_RS03785

33. Nucleoside-Diphosphate Kinase (ATP:dUDP), EC 2.7.4.6
   ATP + dUDP <-> ADP + dUTP  (cytoplasm)
   Genes: FD51_RS05940

34. Purine-Nucleoside Phosphorylase (Adenosine), EC 2.4.2.1
   Adenosine + hydrogenphosphate <-> Adenine + alpha-D-Ribose 1-phosphate  (cytoplasm)
   Genes: FD51_RS07045

35. Purine-Nucleoside Phosphorylase (Xanthosine), EC 2.4.2.-, 2.4.2.1
   hydrogenphosphate + xanthosine <-> alpha-D-Ribose 1-phosphate + Xanthine  (cytoplasm)
   Genes: FD51_RS07045

36. Ribonucleoside-Diphosphate Reductase (ADP), EC 1.17.4.1
   ADP + Reduced thioredoxin -> dADP + Water + Oxidized thioredoxin  (cytoplasm)
   Genes: FD51_RS01200 and FD51_RS01205 and FD51_RS05895

37. Ribonucleoside-Diphosphate Reductase (GDP), EC 1.17.4.1
   GDP + Reduced thioredoxin -> dGDP + Water + Oxidized thioredoxin  (cytoplasm)
   Genes: FD51_RS01200 and FD51_RS05895 and FD51_RS01205

38. Deoxyguanylate Kinase (dGMP:ATP), EC 2.7.4.12, 2.7.4.13, 2.7.4.8
   ATP + dGMP <-> ADP + dGDP  (cytoplasm)
   Genes: FD51_RS00505 or FD51_RS12305

39. Nucleoside-Diphosphate Kinase (ATP:dGDP), EC 2.7.4.6
   ATP + dGDP <-> ADP + dGTP  (cytoplasm)
   Genes: FD51_RS05940

40. Ribonucleoside-Diphosphate Reductase (UDP), EC 1.17.4.1
   Reduced thioredoxin + UDP -> dUDP + Water + Oxidized thioredoxin  (cytoplasm)
   Genes: FD51_RS01205 and FD51_RS05895 and FD51_RS01200

41. ribonucleoside-triphosphate reductase (ATP), EC 1.17.4.2
   ATP + Reduced thioredoxin -> dATP + Water + Oxidized thioredoxin  (cytoplasm)
   Genes: FD51_RS03785

42. ribonucleoside-triphosphate reductase (GTP), EC 1.17.4.2
   GTP + Reduced thioredoxin -> dGTP + Water + Oxidized thioredoxin  (cytoplasm)
   Genes: FD51_RS03785

43. Thymidine Kinase (ATP:Thymidine), EC 2.7.1.145, 2.7.1.21
   ATP + Thymidine -> ADP + dTMP + proton  (cytoplasm)
   Genes: FD51_RS06660

44. uridylate kinase (UMP), EC 2.7.4.22
   ATP + UMP -> ADP + UDP  (cytoplasm)

45. ATP:Deoxyguanosine 5-Phosphotransferase, EC 2.7.1.113
   ATP + Deoxyguanosine -> ADP + dGMP + proton  (cytoplasm)
   Genes: FD51_RS06895 and FD51_RS06895

46. Adenylosuccinate Synthase, EC 6.3.4.4
   L-aspartate + GTP + IMP -> N6-(1,2-Dicarboxyethyl)-AMP + GDP + 2 proton + hydrogenphosphate  (cytoplasm)
   Genes: FD51_RS03760

47. ITPcytidine 5-phosphotransferase, EC 2.7.4.14
   Cytidine + ITP(3-) -> CMP + proton + IDP(3-)  (cytoplasm)
   Genes: FD51_RS01635

48. Nucleoside-Diphosphate Kinase (ATP:IDP), EC 2.7.4.6
   ATP + IDP(3-) <-> ADP + ITP(3-)  (cytoplasm)
   Genes: FD51_RS05940

49. Guanylate Kinase (GMP:ATP), EC 2.7.4.8
   ATP + GMP <-> ADP + GDP  (cytoplasm)
   Genes: FD51_RS12305 or FD51_RS00505

50. GMP Reductase, EC 1.7.1.7
   GMP + 2 proton + Nicotinamide adenine dinucleotide phosphate - reduced -> IMP + Nicotinamide adenine dinucleotide phosphate + Ammonium  (cytoplasm)
   Genes: FD51_RS10415

51. IMP Dehydrogenase, EC 1.1.1.205
   Water + IMP + Nicotinamide adenine dinucleotide -> proton + Nicotinamide adenine dinucleotide - reduced + Xanthosine 5-phosphate  (cytoplasm)
   Genes: FD51_RS12870

52. GMP Synthase, EC 6.3.5.2
   ATP + L-glutamine + Water + Xanthosine 5-phosphate -> AMP + L-glutamate + GMP + 2 proton + Diphosphate  (cytoplasm)
   Genes: FD51_RS08730

Subsystem: Nucleotide interconversion